Lipoprotein biosynthesis (N-acyl transfer) in Vreelandella nanhaiensis

Class: Protein modification. Proteins placed by automatic annotation (unreviewed entries).

Member: apolipoprotein N-acyltransferase (EC 2.3.1.269). Genes: lnt (ELY38_14825, A0A433KJW1), lnt (ELY38_14065, A0A433KJW2)
  N-terminal S-1,2-diacyl-sn-glyceryl-L-cysteinyl-[lipoprotein] + a glycerophospholipid = N-acyl-S-1,2-diacyl-sn-glyceryl-L-cysteinyl-[lipoprotein] + a 2-acyl-sn-glycero-3-phospholipid + H(+) [RHEA:48228]
